EMBL GEMs Staphylococcus gallinarum DSM 20610: Amino Acid Metabolism
Organism: Staphylococcus gallinarum DSM 20610
4 reactions and 3 genes.
The model file names no subsystems; reactions are grouped by the subsystem or pathway that their identifiers have in BiGG, VMH, KEGG or MetaCyc, so a group may be only a fragment of its pathway.

1. L-alanine dehydrogenase (ALAD_L), EC 1.4.1.1
   L-Alanine + H2O + NAD+ -> H+ + NADH + Ammonium + Pyruvate  (cytosol)
   Genes: ald

2. Pyridoxal-5-phosphate synthase (PLPS)
   Glyceraldehyde 3-phosphate + L-Glutamine + Alpha-D-Ribose 5-phosphate -> L-Glutamate + H+ + 3 H2O + Phosphate + Pyridoxal 5'-phosphate  (cytosol)

3. Ornithine transacetylase (ORNTAC), EC 2.3.1.35
   N2-Acetyl-L-ornithine + L-Glutamate <-> N-Acetyl-L-glutamate + Ornithine  (cytosol)
   Genes: WP_042740449.1 or WP_082039165.1

4. Phosphoserine:homoserine phosphotransferase (STPT1)
   L-Homoserine + O-Phospho-L-serine -> O-Phospho-L-homoserine + L-Serine  (cytosol)